A KEGG organism pathway
Organism: Paramormyrops kingsleyae (Eukaryotes > Animals > Fishes > other Teleostei) (part 2 of 2)
Derived from the reference map by orthology, which does not show that the pathway is active here.

Genes:
  trpc6 (111837964): short transient receptor potential channel 6 [K04969]
  kdr (111850117): vascular endothelial growth factor receptor 2 isoform X1 [K05098; EC 2.7.10.1]
  111845116: NT-3 growth factor receptor-like isoform X1 [K05101; EC 2.7.10.1]
  111845753: NT-3 growth factor receptor-like isoform X1 [K05101; EC 2.7.10.1]
  il1rapl2 (111834990): X-linked interleukin-1 receptor accessory protein-like 2 [K05170]
  111839459: interleukin-1 receptor accessory protein-like 1 isoform X1 [K05170]
  il1rapl1a (111858228): interleukin-1 receptor accessory protein-like 1 isoform X1 [K05170]
  111851013: T-lymphocyte activation antigen CD86-like isoform X1 [K05413]
  baiap2b (111846629): brain-specific angiogenesis inhibitor 1-associated protein 2-like isoform X1 [K05627]
  111852855: brain-specific angiogenesis inhibitor 1-associated protein 2-like isoform X1 [K05627]
  111853344: brain-specific angiogenesis inhibitor 1-associated protein 2-like [K05627]
  magi1b (111834548): atrophin-1 interacting protein 3 (BAI1-associated protein 1) [K05631]
  111842290: atrophin-1 interacting protein 3 (BAI1-associated protein 1) [K05631]
  111832945: B-cadherin-like isoform X1 [K05689]
  actb2 (111845463): actin, cytoplasmic 1 [K05692]
  111854072: actin, cytoplasmic 1 [K05692]
  ptprf (111846029): receptor-type tyrosine-protein phosphatase F isoform X1 [K05695; EC 3.1.3.48]
  ptpn6 (111835379): tyrosine-protein phosphatase non-receptor type 6 [K05697; EC 3.1.3.48]
  actn4 (111844015): alpha-actinin-4 isoform X1 [K05699]
  actn1 (111856226): alpha-actinin-1 isoform X1 [K05699]
  111859957: alpha-actinin-1-like isoform X1 [K05699]
  vcla (111836731): vinculin isoform X1 [K05700]
  111850375: vinculin-like isoform X1 [K05700]
  111835101: tight junction protein ZO-1-like isoform X1 [K05701]
  111846729: tight junction protein ZO-1-like isoform X1 [K05701]
  afdna (111836150): afadin [K05702]
  fynb (111843036): tyrosine-protein kinase Fyn [K05703; EC 2.7.10.2]
  fyna (111857866): tyrosine-protein kinase fyna [K05703; EC 2.7.10.2]
  111835923: proto-oncogene tyrosine-protein kinase Src-like [K05704; EC 2.7.10.2]
  src (111855741): proto-oncogene tyrosine-protein kinase Src isoform X1 [K05704; EC 2.7.10.2]
  111850807: integrin alpha-L-like [K05718]
  itgb1 (111858545): integrin beta-1 isoform X1 [K05719]
  ptk2aa (111843830): focal adhesion kinase 1 isoform X1 [K05725; EC 2.7.10.2]
  111844688: focal adhesion kinase 1-like isoform X1 [K05725; EC 2.7.10.2]
  bcar1 (111851927): breast cancer anti-estrogen resistance protein 1 isoform X1 [K05726]
  111859378: breast cancer anti-estrogen resistance protein 1-like isoform X1 [K05726]
  csk (111848011): tyrosine-protein kinase CSK [K05728; EC 2.7.10.4]
  csk (111848231): tyrosine-protein kinase CSK-like [K05728; EC 2.7.10.4]
  vav1 (111835106): proto-oncogene vav isoform X1 [K05730]
  vav3a (111840798): guanine nucleotide exchange factor VAV3-like [K05730]
  111842692: guanine nucleotide exchange factor VAV2-like isoform X1 [K05730]
  111847476: guanine nucleotide exchange factor VAV2-like isoform X1 [K05730]
  111849363: proto-oncogene vav-like isoform X1 [K05730]
  vav3b (111849433): guanine nucleotide exchange factor VAV3-like [K05730]
  111859832: serine/threonine-protein kinase PAK 3-like isoform X1 [K05733; EC 2.7.11.1]
  111860865: serine/threonine-protein kinase PAK 3 isoform X1 [K05733; EC 2.7.11.1]
  pak4 (111844083): serine/threonine-protein kinase PAK 4 isoform X1 [K05734; EC 2.7.11.1]
  pak6 (111838882): serine/threonine-protein kinase PAK 6 isoform X1 [K05735; EC 2.7.11.1]
  pak5 (111837469): serine/threonine-protein kinase PAK 5 isoform X1 [K05736; EC 2.7.11.1]
  git1 (111861062): ARF GTPase-activating protein GIT1-like isoform X1 [K05737]
  arpc5b (111840116): actin-related protein 2/3 complex subunit 5 [K05754]
  111841075: actin-related protein 2/3 complex subunit 5-like [K05754]
  arpc5l (111858700): actin-related protein 2/3 complex subunit 5-like protein [K05754]
  111859012: actin-related protein 2/3 complex subunit 5-like protein [K05754]
  111837493: actin-related protein 2/3 complex subunit 4 [K05755]
  arpc4l (111840580): actin-related protein 2/3 complex subunit 4 [K05755]
  arpc3 (111842229): actin-related protein 2/3 complex subunit 3 [K05756]
  111855110: actin-related protein 2/3 complex subunit 3-like isoform X1 [K05756]
  111845476: actin-related protein 2/3 complex subunit 1B-like [K05757]
  111845494: actin-related protein 2/3 complex subunit 1A-like [K05757]
  arpc1b (111854062): actin-related protein 2/3 complex subunit 1B-like [K05757]
  111854098: actin-related protein 2/3 complex subunit 1A [K05757]
  111856748: actin-related protein 2/3 complex subunit 1A-like [K05757]
  arpc2 (111859322): actin-related protein 2/3 complex subunit 2 [K05758]
  111854687: paxillin [K05760]
  111858721: proline-rich protein 36-like isoform X1 [K05760]
  lpxn (111860198): paxillin-like [K05760]
  111852078: radixin [K05762]
  msna (111855261): moesin isoform X1 [K05763]
  111859875: moesin-like isoform X1 [K05763]
  111847231: tyrosine-protein kinase Lyn-like [K05854; EC 2.7.10.2]
  lyn (111852531): tyrosine-protein kinase Lyn-like isoform X1 [K05854; EC 2.7.10.2]
  lck (111833034): tyrosine-protein kinase Lck isoform X1 [K05856; EC 2.7.10.2]
  plcg2 (111851875): 1-phosphatidylinositol 4,5-bisphosphate phosphodiesterase gamma-2 [K05859; EC 3.1.4.11]
  prkci (111850461): protein kinase C iota type isoform X1 [K06069; EC 2.7.11.13]
  111853452: protein kinase C iota type-like isoform X1 [K06069; EC 2.7.11.13]
  111837966: nectin-1-like [K06081]
  nectin1b (111841488): nectin-1 isoform X1 [K06081]
  111852772: LIM domain only protein 7-like [K06084]
  lmo7a (111859964): LIM domain only protein 7 isoform X1 [K06084]
  ssx2ipa (111847626): afadin- and alpha-actinin-binding protein [K06085]
  111858882: afadin- and alpha-actinin-binding protein-like isoform X1 [K06085]
  sorbs1 (111860129): sorbin and SH3 domain-containing protein 1 isoform X1 [K06086]
  111833835: junctional adhesion molecule A-like [K06089]
  111840438: junctional adhesion molecule A-like [K06089]
  pard6b (111835177): partitioning defective 6 homolog beta [K06093]
  111839837: partitioning defective 6 homolog beta-like [K06093]
  pard6gb (111843992): partitioning defective 6 homolog gamma [K06093]
  pard6a (111851806): partitioning defective 6 homolog alpha [K06093]
  111859363: partitioning defective 6 homolog beta-like [K06093]
  mpdz (111842625): multiple PDZ domain protein [K06095]
  111853118: multiple PDZ domain protein [K06095]
  tjp2b (111839431): tight junction protein 2 [K06098]
  111851482: tight junction protein 2 [K06098]
  caska (111838157): peripheral plasma membrane protein CASK [K06103; EC 2.7.11.1]
  111856276: peripheral plasma membrane protein CASK isoform X1 [K06103; EC 2.7.11.1]
  111842095: spectrin alpha chain, non-erythrocytic 1-like [K06114]
  111858699: spectrin alpha chain, non-erythrocytic 1 isoform X1 [K06114]
  sptbn4b (111844044): spectrin beta chain, non-erythrocytic 4 isoform X1 [K06115]
  111850725: spectrin beta chain, non-erythrocytic 1-like isoform X1 [K06115]
  111852352: spectrin beta chain, non-erythrocytic 1 isoform X1 [K06115]
  111833435: 3-phosphoinositide-dependent protein kinase 1-like isoform X1 [K06276; EC 2.7.11.1]
  111846388: 3-phosphoinositide-dependent protein kinase 1-like [K06276; EC 2.7.11.1]
  111837935: T-cell surface antigen CD2-like isoform X1 [K06449]
  111838300: T-cell surface antigen CD2-like isoform X1 [K06449]
  itgam.3 (111835831): integrin alpha-M-like isoform X1 [K06461]
  111839462: integrin alpha-M-like [K06461]
  111842906: integrin beta-2-like [K06464]
  111845426: integrin beta-2-like [K06464]
  111840682: T-cell-specific surface glycoprotein CD28-like isoform X1 [K06470]
  111854564: CD48 antigen-like [K06479]
  itga4 (111838577): integrin alpha-4 isoform X1 [K06483]
  itga5 (111851704): integrin alpha-5 [K06484]
  ncam3 (111840059): neural cell adhesion molecule 1-like [K06491]
  ncam1a (111844794): neural cell adhesion molecule 1-like isoform X1 [K06491]
  111851302: neural cell adhesion molecule 1-like isoform X1 [K06491]
  ncam2b (111856004): neural cell adhesion molecule 2 isoform X1 [K06491]
  111856058: integrin beta-3-like isoform X1 [K06493]
  itgb3 (111856113): integrin beta-3 [K06493]
  111838553: SLAM family member 5-like isoform X1 [K06511]
  111839455: SLAM family member 5-like [K06511]
  111844581: SLAM family member 5-like isoform X1 [K06511]
  111847366: SLAM family member 9-like [K06511]
  111850500: SLAM family member 7-like [K06511]
  111839734: nectin-2-like [K06531]
  nectin2 (111842903): nectin-2 isoform X1 [K06531]
  l1cama (111855301): neural cell adhesion molecule L1 isoform X1 [K06550]
  111856948: neural cell adhesion molecule L1-like [K06550]
  cd226 (111834814): CD226 antigen isoform X1 [K06567]
  nectin3b (111837961): nectin-3-like protein isoform X1 [K06592]
  111852495: nectin-3-like isoform X1 [K06592]
  nectin3a (111856819): nectin-3-like protein [K06592]
  111833147: nectin-4-like isoform X1 [K06593]
  nectin4a (111845369): nectin-4 [K06593]
  111842668: tyrosine-protein kinase ABL1-like isoform X1 [K06619; EC 2.7.10.2]
  111843474: tyrosine-protein kinase ABL1-like isoform X1 [K06619; EC 2.7.10.2]
  111840212: neuropilin-1a-like [K06724]
  nrp1a (111840766): neuropilin-1 isoform X1 [K06724]
  jam2a (111855918): junctional adhesion molecule B [K06735]
  111845935: cadherin-2-like isoform X1 [K06736]
  cdh2 (111851661): cadherin-2 [K06736]
  robo1 (111852163): roundabout homolog 1-like isoform X1 [K06753]
  111856821: roundabout homolog 1-like [K06753]
  111857734: roundabout homolog 1-like [K06753]
  111852194: roundabout homolog 2-like isoform X1 [K06754]
  robo2 (111857730): roundabout homolog 2 [K06754]
  robo3 (111855635): roundabout homolog 3 isoform X1 [K06755]
  111846162: neuronal cell adhesion molecule-like [K06756]
  nrcam (111854608): neuronal cell adhesion molecule isoform X1 [K06756]
  111834383: neurofascin-like isoform X1 [K06757]
  nfasca (111840402): neurofascin isoform X1 [K06757]
  111846173: contactin-1a-like isoform X1 [K06759]
  cntn1b (111854611): contactin-1a-like [K06759]
  111839630: contactin-2-like [K06760]
  dcc (111839415): netrin receptor DCC isoform X1 [K06765]
  mpz (111833151): myelin protein P0 isoform X1 [K06770]
  mag (111838659): myelin-associated glycoprotein isoform X1 [K06771]
  ptprd (111842609): receptor-type tyrosine-protein phosphatase delta isoform X1 [K06777; EC 3.1.3.48]
  111853062: receptor-type tyrosine-protein phosphatase delta-like isoform X1 [K06777; EC 3.1.3.48]
  111858790: receptor-type tyrosine-protein phosphatase delta-like [K06778; EC 3.1.3.48]
  ptprsa (111860165): receptor-type tyrosine-protein phosphatase S-like isoform X1 [K06778; EC 3.1.3.48]
  cadm3 (111833157): cell adhesion molecule 3 isoform X1 [K06780]
  cadm1a (111844783): cell adhesion molecule 1 isoform X1 [K06781]
  111851308: cell adhesion molecule 1-like isoform X1 [K06781]
  cadm2a (111840463): cell adhesion molecule 2-like isoform X1 [K06782]
  111849264: vascular cell adhesion protein 1-like isoform X1 [K06782]
  111849265: cell adhesion molecule 2-like isoform X1 [K06782]
  cadm2 (111851372): cell adhesion molecule 2 isoform X1 [K06782]
  cadm4 (111854829): cell adhesion molecule 4 isoform X1 [K06783]
  robo4 (111855642): roundabout homolog 4 isoform X1 [K06784]
  jam3b (111844793): junctional adhesion molecule C [K06785]
  111851314: junctional adhesion molecule C-like [K06785]
  111844877: immunoglobulin superfamily member 5-like isoform X1 [K06786]
  igsf5a (111860796): immunoglobulin superfamily member 5-like isoform X1 [K06786]
  esamb (111851313): endothelial cell-selective adhesion molecule-like isoform X1 [K06787]
  esama (111855705): endothelial cell-selective adhesion molecule [K06787]
  111833216: coxsackievirus and adenovirus receptor homolog isoform X1 [K06788]
  vsig8b (111851768): coxsackievirus and adenovirus receptor homolog [K06788]
  cxadr (111854786): coxsackievirus and adenovirus receptor isoform X1 [K06788]
  111849353: CXADR-like membrane protein [K06789]
  111850661: CXADR-like membrane protein isoform X1 [K06789]
  nrp2b (111840769): neuropilin-2-like [K06819]
  111858343: neuropilin-2-like isoform X1 [K06819]
  111855146: LOW QUALITY PROTEIN: plexin-A1-like [K06820]
  slit1b (111848453): slit 1 [K06838]
  slit2 (111837340): slit 2 [K06839]
  ntn1a (111833534): netrin-1 [K06843]
  111850649: forkhead box protein O1-A-like [K07201]
  foxo1a (111851322): forkhead box protein O1-A-like [K07201]
  ptpn11a (111842068): LOW QUALITY PROTEIN: tyrosine-protein phosphatase non-receptor type 11-like [K07293; EC 3.1.3.48]
  111850568: tyrosine-protein phosphatase non-receptor type 11 isoform X1 [K07293; EC 3.1.3.48]
  ptpn11b (111853334): tyrosine-protein phosphatase non-receptor type 11-like [K07293; EC 3.1.3.48]
  lcp2a (111850418): lymphocyte cytosolic protein 2 [K07361]
  111840703: NCK adaptor protein 1 [K07365]
  nck1a (111850477): NCK adaptor protein 1 [K07365]
  111838813: tubulin alpha-8 chain-like [K07374]
  111839883: tubulin alpha-1 chain-like [K07374]
  111840725: tubulin alpha chain-like [K07374]
  111852233: tubulin alpha chain [K07374]
  111852234: tubulin alpha chain-like [K07374]
  111853921: tubulin alpha chain-like isoform X1 [K07374]
  111854502: tubulin alpha-1C chain [K07374]
  111854703: tubulin alpha chain [K07374]
  111855712: tubulin alpha chain [K07374]
  111855713: tubulin alpha-1A chain-like [K07374]
  tubb3 (111832708): tubulin beta-3 chain [K07375]
  tubb5 (111834629): tubulin beta chain isoform X1 [K07375]
  tubb1 (111835293): tubulin beta-1 chain [K07375]
  tubb4ba (111836268): tubulin beta-4B chain [K07375]
  tubb6 (111837874): tubulin beta-5 chain isoform X1 [K07375]
  111839743: tubulin beta chain-like [K07375]
  111843574: tubulin beta-3 chain-like [K07375]
  tubb4bl (111849215): tubulin beta-4A chain-like [K07375]
  tubb2a (111850126): tubulin beta-2A chain [K07375]
  111853830: tubulin beta-4B chain isoform X1 [K07375]
  111853965: tubulin beta-4B chain isoform X1 [K07375]
  111857337: tubulin beta-4B chain-like [K07375]
  111858728: tubulin beta-4B chain-like [K07375]
  tubb4bb (111859346): tubulin beta-4B chain-like [K07375]
  nlgn3a (111843749): neuroligin-3 isoform X1 [K07378]
  nlgn4xb (111846863): neuroligin-4, X-linked-like [K07378]
  111849088: neuroligin-4, X-linked isoform X1 [K07378]
  111852926: neuroligin-2-like isoform X1 [K07378]
  111854677: neuroligin-1-like isoform X1 [K07378]
  nlgn2a (111860073): neuroligin-2-like isoform X1 [K07378]
  nlgn1 (111860512): neuroligin-1 isoform X1 [K07378]
  111842505: contactin-associated protein 1-like isoform X1 [K07379]
  cntnap1 (111855906): contactin-associated protein 1 [K07379]
  111854993: contactin-associated protein-like 2 [K07380]
  unc5cb (111842022): netrin receptor UNC5C-like isoform X1 [K07521]
  unc5da (111847093): netrin receptor UNC5D-like [K07521]
  unc5b (111849554): netrin receptor UNC5B-b-like isoform X1 [K07521]
  unc5a (111855516): netrin receptor UNC5A isoform X1 [K07521]
  unc5ca (111856560): netrin receptor UNC5C-like isoform X1 [K07521]
  unc5db (111857564): netrin receptor UNC5D isoform X1 [K07521]
  111840198: leucine-rich repeat-containing protein 4C-like [K07523]
  lrrc4ca (111859515): leucine-rich repeat-containing protein 4C [K07523]
  111833093: SLIT-ROBO Rho GTPase-activating protein 3 isoform X1 [K07526]
  srgap1 (111833288): SLIT-ROBO Rho GTPase-activating protein 1 [K07526]
  arhgap4b (111837527): SLIT-ROBO Rho GTPase-activating protein 3-like isoform X1 [K07526]
  111840565: SLIT-ROBO Rho GTPase-activating protein 3-like [K07526]
  srgap2 (111854436): SLIT-ROBO Rho GTPase-activating protein 2 isoform X1 [K07526]
  111860956: SLIT-ROBO Rho GTPase-activating protein 1-like isoform X1 [K07526]
  111844324: Ras-related protein Rap-1B [K07836]
  rap1b (111851234): ras-related protein Rap-1b [K07836]
  arf6a (111844476): ADP-ribosylation factor 6 [K07941]
  111838079: SH2 domain-containing protein 1B2-like [K07989]
  111838235: SH2 domain-containing protein 1A-like isoform X1 [K07990]
  sh2d1ab (111855489): SH2 domain-containing protein 1A isoform X1 [K07990]
  ezrb (111858029): radixin-like [K08007]
  111833211: Rap guanine nucleotide exchange factor 2 [K08018]
  rapgef2 (111837306): rap guanine nucleotide exchange factor 2 isoform X1 [K08018]
  rapgef6 (111839518): rap guanine nucleotide exchange factor 6-like isoform X1 [K08020]
  ptprz1a (111851672): receptor-type tyrosine-protein phosphatase zeta isoform X1 [K08114; EC 3.1.3.48]
  111844420: triple functional domain protein-like isoform X1 [K08810; EC 2.7.11.1]
  111852727: triple functional domain protein isoform X1 [K08810; EC 2.7.11.1]
  ank2a (111836783): ankyrin-3-like isoform X1 [K09255]
  111850983: ankyrin-2-like [K09255]
  ank3b (111853730): ankyrin-3-like isoform X1 [K09259]
  111858225: ankyrin-3-like isoform X1 [K09259]
  myh10 (111833483): myosin-10-like [K10352]
  111833568: myosin-9-like [K10352]
  111850846: myosin-11-like isoform X1 [K10352]
  111856317: myosin-10 isoform X1 [K10352]
  111856335: myosin-9-like [K10352]
  dynll2b (111833072): dynein light chain 2, cytoplasmic [K10418]
  dynll2a (111847196): dynein light chain 2, cytoplasmic [K10418]
  dynll1 (111854378): dynein light chain 1, cytoplasmic [K10418]
  map2 (111857192): microtubule-associated protein 2-like isoform X1 [K10430]
  111853919: myosin light polypeptide 6-like [K12751]
  myl6 (111853981): myosin light polypeptide 6 isoform X1 [K12751]
  myl9b (111856417): myosin regulatory light polypeptide 9 [K12755]
  111852553: myosin regulatory light chain 2, smooth muscle minor isoform [K12757]
  111857749: myosin regulatory light chain 2, smooth muscle minor isoform-like [K12757]
  cd2ap (111854015): CD2-associated protein isoform X1 [K13738]
  111836788: docking protein 1-like isoform X1 [K14752]
  dok1b (111857375): docking protein 1 [K14752]
  111850774: regulating synaptic membrane exocytosis protein 1-like isoform X1 [K15291]
  111859226: regulating synaptic membrane exocytosis protein 1-like isoform X1 [K15291]
  erc1b (111843110): ELKS/Rab6-interacting/CAST family member 1 isoform X1 [K16072]
  111857278: T-cell immunoreceptor with Ig and ITIM domains-like [K16350]
  111850948: leucine-rich repeat and fibronectin type-III domain-containing protein 5-like [K16358]
  lrfn5a (111852622): leucine-rich repeat and fibronectin type-III domain-containing protein 5 [K16358]
  lrrc4ba (111836925): leucine-rich repeat-containing protein 4B [K16360]
  111858257: leucine-rich repeat-containing protein 4B-like [K16360]
  crtam (111855676): cytotoxic and regulatory T-cell molecule [K16361]
  iqgap1 (111844997): ras GTPase-activating-like protein IQGAP1 [K16848]
  111854576: T-lymphocyte surface antigen Ly-9-like [K16852]
  111834218: actin-related protein 2 isoform X1 [K17260]
  111850806: actin-related protein 2-A-like isoform X1 [K17260]
  111859516: actin-related protein 2-B-like [K17260]
  111852252: myelin basic protein [K17269]
  prkcq (111842352): protein kinase C theta type [K18052; EC 2.7.11.13]
  111860125: protein kinase C theta type-like isoform X1 [K18052; EC 2.7.11.13]
  nphs2 (111844598): podocin [K18268]
  actr3b (111851668): actin-related protein 3B isoform X1 [K18584]
  111857197: actin-related protein 3 [K18584]
  actr3 (111860690): actin-related protein 3 isoform X1 [K18584]
  pmp22b (111846599): peripheral myelin protein 22 [K19289]
  111849129: peripheral myelin protein 22 [K19289]
  111845521: protein kinase C beta type isoform X1 [K19662; EC 2.7.11.13]
  111849289: protein kinase C beta type isoform X1 [K19662; EC 2.7.11.13]
  prkcg (111853291): protein kinase C alpha type-like [K19663; EC 2.7.11.13]
  mtss1 (111835273): metastasis suppressor protein 1-like isoform X1 [K20128]
  111844252: metastasis suppressor protein 1-like [K20128]
  111847499: MTSS1-like protein isoform X1 [K20128]
  111849658: MTSS1-like protein isoform X1 [K20128]
  111852080: metastasis suppressor protein 1-like isoform X1 [K20128]
  dok2l (111842043): docking protein 2-like isoform X1 [K20234]
  dok2 (111857584): docking protein 2 [K20234]
  111837174: glutamate receptor-interacting protein 2-like isoform X1 [K20251]
  grip2b (111843596): glutamate receptor-interacting protein 2-like isoform X1 [K20251]
  111844331: glutamate receptor-interacting protein 1-like isoform X1 [K20251]
  111844680: glutamate receptor-interacting protein 2-like isoform X1 [K20251]
  grip1 (111851343): glutamate receptor-interacting protein 1 isoform X1 [K20251]
  caskin1 (111845553): caskin-1 isoform X1 [K21952]
  111848524: caskin-2-like isoform X1 [K21952]
  111849196: caskin-1-like isoform X1 [K21952]
  caskin2 (111856721): LOW QUALITY PROTEIN: caskin-2 [K21952]
  111840605: neural Wiskott-Aldrich syndrome protein-like [K23612]
  wasl (111851291): neural Wiskott-Aldrich syndrome protein isoform X1 [K23612]
  111855200: SH3 and multiple ankyrin repeat domains protein 1-like [K23612]
  111857535: neural Wiskott-Aldrich syndrome protein-like [K23612]
  111839545: spectrin beta chain, non-erythrocytic 1-like isoform X1 [K23932]
  sptbn2 (111859833): spectrin beta chain, non-erythrocytic 2 isoform X1 [K23932]
  epb41l3a (111834071): band 4.1-like protein 3 isoform X1 [K23961]
  epb41l1 (111834581): band 4.1-like protein 1 isoform X1 [K23961]
  111840331: band 4.1-like protein 1 isoform X1 [K23961]
  111850085: band 4.1-like protein 3 isoform X1 [K23961]
  111834428: MAGUK p55 subfamily member 3-like isoform X1 [K24049]
  mpp7a (111850068): MAGUK p55 subfamily member 7 isoform X1 [K24049]
  mpp3a (111856022): MAGUK p55 subfamily member 3 [K24049]
  nphs1 (111841096): LOW QUALITY PROTEIN: nephrin-like [K24496]
  slitrk2 (111848123): SLIT and NTRK-like protein 2 [K25833]
  slitrk3a (111833801): SLIT and NTRK-like protein 3 [K25834]
  slitrk5 (111834116): SLIT and NTRK-like protein 5 [K25836]
  111843181: SLIT and NTRK-like protein 5 [K25836]
  111842723: SLIT and NTRK-like protein 6 [K25837]
  kirrel1b (111833156): kin of IRRE-like protein 1 isoform X1 [K25874]
  111836272: kin of IRRE-like protein 1 isoform X1 [K25874]
  111845346: kin of IRRE-like protein 1 isoform X1 [K25874]
  kirrel3 (111849938): kin of IRRE-like protein 3 isoform X1 [K25874]
  111850599: kin of IRRE-like protein 3 isoform X1 [K25874]
  ppfia3 (111836799): liprin-alpha-3-like isoform X1 [K26226]
  ppfia1 (111840465): liprin-alpha-1 isoform X1 [K26226]
  111843408: liprin-alpha-2-like isoform X1 [K26226]
  ppfia4 (111854431): liprin-alpha-2-like isoform X1 [K26226]
  ppfia2 (111857596): liprin-alpha-2 isoform X1 [K26226]
  111858256: liprin-alpha-3-like isoform X1 [K26226]

This pathway is IgSF CAM signaling - Paramormyrops kingsleyae.
KEGG pathway pki04517
